Glycolysis/gluconeogenesis in Coprococcus catus GD 7
Subsystem of AGORA2 Coprococcus catus GD 7, a genome-scale metabolic model of Coprococcus catus GD 7, version 2.01. It holds 25 reactions and 41 genes.

- Ethanol + NAD+ <=> Acetaldehyde + H+ + NADH in the cytosol. alcohol dehydrogenase (ethanol) (EC 1.1.1.1, 1.1.1.71), encoded by (g.3102.peg.1165 or g.3102.peg.1432) or (g.3102.peg.1432 or g.3102.peg.1165). Rhea 25293; KEGG R00754; MetaNetX MNXR95725.
- Acetaldehyde + H2O + NAD+ => Acetate + 2 H+ + NADH in the cytosol. Aldehyde Dehydrogenase (Acetaldehyde, NAD) (EC 1.2.1.3, 1.2.1.5), encoded by g.3102.peg.2828. Rhea 25297; KEGG R00710; MetaNetX MNXR95749.
- D-Glycerate 2-phosphate <=> H2O + Phosphoenolpyruvate in the cytosol. Enolase (EC 4.2.1.11), encoded by 717962.3.3284_3.peg. Rhea 10167; KEGG R00658; MetaNetX MNXR97932.
- ADP + H+ + Phosphoenolpyruvate => ATP + Pyruvate in the cytosol. Pyruvate Kinase (EC 2.7.1.40), encoded by 717962.3.1761_36.peg. Rhea 18160; KEGG R00200; MetaNetX MNXR103371.
- L-lactate + NAD+ <=> H+ + NADH + Pyruvate in the cytosol. L-Lactate Dehydrogenase (EC 1.1.1.27), encoded by (g.3102.peg.669 or g.3102.peg.1897 or g.3102.peg.640 or g.3102.peg.1726) or (g.3102.peg.669 or g.3102.peg.1897 or g.3102.peg.640 or g.3102.peg.1726). Rhea 23447; KEGG R00703; MetaNetX MNXR101040.
- ATP + phosphate + Pyruvate => AMP + H+ + Phosphoenolpyruvate + Diphosphate in the cytosol. Pyruvate,phosphate dikinase. (EC 2.7.9.1), encoded by g.3102.peg.1376 or g.3102.peg.1751. MetaNetX MNXR4389.
- ATP + D-Fructose 1-phosphate => ADP + D-Fructose 1,6-bisphosphate + H+ in the cytosol. fructose-1-phosphate kinase (EC 2.7.1.56), encoded by 717962.3.peg.1172. MetaNetX MNXR2301.
- D-Fructose 1,6-bisphosphate <=> Dihydroxyacetone phosphate + Glyceraldehyde 3-phosphate in the cytosol. Fructose-Bisphosphate Aldolase (EC 4.1.2.13), encoded by 717962.3.1111_5.peg or 717962.3.1170_5.peg. Rhea 14732; KEGG R01068; MetaNetX MNXR99459.
- Dihydroxyacetone phosphate <=> Glyceraldehyde 3-phosphate in the cytosol. Triose-Phosphate Isomerase (EC 5.3.1.1), encoded by 717962.3.1161_45.peg or 717962.3.1702_45.peg. KEGG R01015; MetaNetX MNXR104918.
- Glyceraldehyde 3-phosphate + NAD+ + phosphate <=> 3-Phospho-D-glyceroyl phosphate + H+ + NADH in the cytosol. Glyceraldehyde-3-Phosphate Dehydrogenase (EC 1.2.1.12, 1.2.1.59), encoded by 717962.3.1700_11.peg. Rhea 10303; KEGG R01061; MetaNetX MNXR100040.
- Glyceraldehyde 3-phosphate + NADP+ + phosphate <=> 3-Phospho-D-glyceroyl phosphate + H+ + NADPH in the cytosol. D-Glyceraldehyde-3-phosphate:NADP+ oxidoreductase(phosphorylating) (EC 1.2.1.13, 1.2.1.59), encoded by 717962.3.3294_12.peg. MetaNetX MNXR50925.
- 3-Phospho-D-glycerate + ATP <=> 3-Phospho-D-glyceroyl phosphate + ADP in the cytosol. Phosphoglycerate Kinase (EC 2.7.2.3), encoded by 717962.3.1701_30.peg. Rhea 14804; KEGG R01512; MetaNetX MNXR102538.
- D-Fructose 1,6-bisphosphate + H2O => D-Fructose 6-phosphate + phosphate in the cytosol. Fructose-Bisphosphatase (EC 3.1.3.11), encoded by 717962.3.3242_9.peg. MetaNetX MNXR99465.
- beta-D-glucose 6-phosphate <=> D-Fructose 6-phosphate in the cytosol. beta-D-Glucose 6-phosphate ketol-isomerase (EC 5.3.1.9), encoded by g.3102.peg.111 or g.3102.peg.872. MetaNetX MNXR82946.
- ATP + D-Fructose 6-phosphate => ADP + D-Fructose 1,6-bisphosphate + H+ in the cytosol. Phosphofructokinase (EC 2.7.1.11), encoded by 717962.3.1121_22.peg or 717962.3.1160_22.peg or 717962.3.1877_22.peg or 717962.3.2752_22.peg. MetaNetX MNXR102507.
- D-Fructose 6-phosphate + Diphosphate => D-Fructose 1,6-bisphosphate + H+ + phosphate in the cytosol. Pyrophosphate--fructose 6-phosphate 1-phosphotransferase, beta subunit (EC 2.7.1.90), encoded by 717962.3.2842_26.peg. MetaNetX MNXR83628.
- D-Glucose 6-phosphate <=> D-Fructose 6-phosphate in the cytosol. Glucose-6-Phosphate Isomerase (EC 5.3.1.9), encoded by 717962.3.1083_27.peg or 717962.3.1166_27.peg. MetaNetX MNXR102535.
- beta D-glucose <=> D-glucose in the cytosol. aldose 1-epimerase (glucose), reversible (EC 5.1.3.3), encoded by g.3102.peg.1166. MetaNetX MNXR93728.
- ATP + D-glucose => ADP + D-Glucose 6-phosphate + H+ in the cytosol. Hexokinase (D-Glucose:ATP) (EC 2.7.1.1, 2.7.1.2), encoded by 717962.3.peg.1871. Rhea 17828; KEGG R00299; MetaNetX MNXR100612.
- D-Glucose 6-phosphate <=> beta-D-glucose 6-phosphate in the cytosol. alpha-D-Glucose 6-phosphate ketol-isomerase (EC 5.3.1.9), encoded by g.3102.peg.111 or g.3102.peg.872. MetaNetX MNXR69084.
- D-Glucose 1-phosphate <=> D-Glucose 6-phosphate in the cytosol. Phosphoglucomutase (EC 5.4.2.2, 5.4.2.5, 5.4.2.8), no gene assigned. KEGG R08639; MetaNetX MNXR102548.
- ATP + D-Glucose 1-phosphate + H+ => ADP alpha-D-glucoside(2-) + Diphosphate in the cytosol. glucose-1-phosphate adenylyltransferase (EC 2.7.7.27), encoded by (g.3102.peg.150 or g.3102.peg.772) and unknown gene. MetaNetX MNXR33815.
- ATP + beta D-glucose => ADP + beta-D-glucose 6-phosphate + H+ in the cytosol. ATPD-glucose 6-phosphotransferase (EC 2.7.1.1), encoded by g.3102.peg.61. MetaNetX MNXR5673.
- ATP + D-Tagatose 6-phosphate => ADP + H+ + D-Tagatose 1,6-biphosphate in the cytosol. Phosphofructokinase (EC 2.7.1.11), encoded by (unknown gene and g.3102.peg.472) or (g.3102.peg.146 or g.3102.peg.2978 or g.3102.peg.464 or g.3102.peg.1494 or g.3102.peg.861) or g.3102.peg.1060. MetaNetX MNXR4173.
- D-Glyceraldehyde + H2O + NAD+ <=> D-glycerate + 2 H+ + NADH in the cytosol. D-Glyceraldehyde:NAD+ Oxidoreductase Ec:1.2.1.3, encoded by g.3102.peg.2828. MetaNetX MNXR2740.

Genes: g.3102.peg.1165, g.3102.peg.1432, g.3102.peg.2828, 717962.3.3284_3.peg, 717962.3.1111_5.peg, 717962.3.1170_5.peg, 717962.3.3242_9.peg, 717962.3.peg.1172, g.3102.peg.111, g.3102.peg.872, g.3102.peg.1166, 717962.3.1700_11.peg, 717962.3.3294_12.peg, g.3102.peg.150, g.3102.peg.772, 717962.3.peg.1871, g.3102.peg.61, g.3102.peg.669, g.3102.peg.1897, g.3102.peg.640, g.3102.peg.1726, 717962.3.1121_22.peg, 717962.3.1160_22.peg, 717962.3.1877_22.peg, 717962.3.2752_22.peg, 717962.3.2842_26.peg, g.3102.peg.472, g.3102.peg.146, g.3102.peg.2978, g.3102.peg.464, g.3102.peg.1494, g.3102.peg.861, g.3102.peg.1060, 717962.3.1083_27.peg, 717962.3.1166_27.peg, 717962.3.1701_30.peg, g.3102.peg.1376, g.3102.peg.1751, 717962.3.1761_36.peg, 717962.3.1161_45.peg, 717962.3.1702_45.peg